Organism: Streptococcus infantis ATCC 700779. Proteins placed by automatic annotation (unreviewed entries).

Member: phosphatidylglycerol--prolipoprotein diacylglyceryl transferase (EC 2.5.1.145). Genes: lgt (HMPREF9423_0519, E8JZ56)
  L-cysteinyl-[prolipoprotein] + a 1,2-diacyl-sn-glycero-3-phospho-(1'-sn-glycerol) = an S-1,2-diacyl-sn-glyceryl-L-cysteinyl-[prolipoprotein] + sn-glycerol 1-phosphate + H(+) [RHEA:56712]

Pathway: lipoprotein biosynthesis (diacylglyceryl transfer) (protein modification) in Streptococcus infantis ATCC 700779.
